Organism: Chara braunii
Source: MapMan bin assignment (PLAZA 5.0)

Genes assigned to this bin (1):
- CBR_g963

MapMan bin: Lipid metabolism > sphingolipid biosynthesis > delta-8 sphingolipid desaturase (SLD)
Identifier: 5.4.10
Parent bin: Lipid metabolism > sphingolipid biosynthesis
